EMBL GEMs Rhodobacter aestuarii DSM 19945: Valine, leucine, and isoleucine metabolism
Organism: Rhodobacter aestuarii DSM 19945
19 reactions and 17 genes.
The model file names no subsystems; reactions are grouped by the subsystem or pathway that their identifiers have in BiGG, VMH, KEGG or MetaCyc, so a group may be only a fragment of its pathway.

reaction | equation | compartment | EC | gene rule | PMID
3-hydroxyisobutyryl-CoA hydrolase | H2O + (S)-3-Hydroxyisobutyryl-CoA => CoA + H+ + 3-Hydroxy-2-methylpropanoate | cytosol | 3.1.2.4 | WP_076484003.1 or WP_076484037.1 | -
3-hydroxyisobutyrate dehydrogenase | NAD+ + 3-Hydroxy-2-methylpropanoate => H+ + NADH + (S)-Methylmalonate semialdehyde | cytosol | 1.1.1.35 | WP_076483375.1 | -
Acetolactate synthase | H+ + 2 Pyruvate => (S)-2-Acetolactate + CO2 | cytosol | 2.2.1.6 | WP_076483224.1 and WP_076483225.1 | -
Ketol-acid reductoisomerase (2,3-dihydroxy-3-methylbutanoate) | (R)-2,3-Dihydroxy-3-methylbutanoate + NADP+ <=> (S)-2-Acetolactate + H+ + NADPH | cytosol | 1.1.1.86 | WP_076484210.1 | -
Acyl CoA dehydrogenase  isobutyryl CoA | O2 + 2 Isobutyryl-CoA => 2 H2O + 2 2-Methylprop-2-enoyl-CoA | cytosol | 1.3.99.2 | WP_076483377.1 | -
Dihydroxy-acid dehydratase (2,3-dihydroxy-3-methylbutanoate) | (R)-2,3-Dihydroxy-3-methylbutanoate => 3-Methyl-2-oxobutanoate + H2O | cytosol | 4.2.1.9 | WP_076484239.1 | -
2-isopropylmalate synthase | 3-Methyl-2-oxobutanoate + Acetyl-CoA + H2O => 3-Carboxy-3-hydroxy-4-methylpentanoate + CoA + H+ | cytosol | 2.3.3.13 | WP_076483425.1 or WP_076484106.1 | -
2-isopropylmalate hydratase | 2-Isopropylmaleate + H2O <=> 3-Carboxy-3-hydroxy-4-methylpentanoate | cytosol | 4.2.1.33 | WP_076484303.1 or (WP_076484302.1 and WP_076484303.1) | -
Valine transaminase | 2-Oxoglutarate + L-Valine <=> 3-Methyl-2-oxobutanoate + L-Glutamate | cytosol | 2.6.1.6 | WP_076484992.1 or WP_076486156.1 | -
Isoleucine transaminase | 2-Oxoglutarate + L-Isoleucine <=> (S)-3-Methyl-2-oxopentanoate + L-Glutamate | cytosol | 2.6.1.42 | WP_076484992.1 or WP_076486156.1 | -
Leucine transaminase | 2-Oxoglutarate + L-Leucine <=> 4-Methyl-2-oxopentanoate + L-Glutamate | cytosol | 2.6.1.67 | WP_076484992.1 | -
Leucine transaminase (irreversible) | 4-Methyl-2-oxopentanoate + L-Glutamate => 2-Oxoglutarate + L-Leucine | cytosol | 2.6.1.67 | WP_076484516.1 or WP_076484992.1 or WP_076486156.1 | -
3-isopropylmalate dehydrogenase | 3-Carboxy-2-hydroxy-4-methylpentanoate + NAD+ => 3-Carboxy-4-methyl-2-oxopentanoate + H+ + NADH | cytosol | 1.1.1.85 | WP_076484301.1 | -
2-Oxo-4-methyl-3-carboxypentanoate decarboxylation | 3-Carboxy-4-methyl-2-oxopentanoate + H+ => 4-Methyl-2-oxopentanoate + CO2 | cytosol | 1.1.1.85 | none (spontaneous) | -
3-isopropylmalate dehydratase | 3-Carboxy-2-hydroxy-4-methylpentanoate <=> 2-Isopropylmaleate + H2O | cytosol | 4.2.1.33 | WP_076484303.1 or (WP_076484302.1 and WP_076484303.1) | -
L-threonine deaminase | L-Threonine => 2-Oxobutanoate + Ammonium | cytosol | 4.3.1.19 | WP_076485906.1 | -
2-aceto-2-hydroxybutanoate synthase | 2-Oxobutanoate + H+ + Pyruvate => (S)-2-Aceto-2-hydroxybutanoate + CO2 | cytosol | 2.2.1.6 | WP_076483224.1 and WP_076483225.1 | -
Ketol-acid reductoisomerase (2-Acetolactate) | (S)-2-Aceto-2-hydroxybutanoate + H+ + NADPH <=> (R)-2,3-Dihydroxy-3-methylpentanoate + NADP+ | cytosol | 1.1.1.86 | WP_076484210.1 | -
Dihydroxy-acid dehydratase (2,3-dihydroxy-3-methylpentanoate) | (R)-2,3-Dihydroxy-3-methylpentanoate => (S)-3-Methyl-2-oxopentanoate + H2O | cytosol | 4.2.1.9 | WP_076484239.1 | -

Genes: WP_076484003.1, WP_076484037.1, WP_076483224.1, WP_076483225.1, WP_076483377.1, WP_076484239.1, WP_076483375.1, WP_076484992.1, WP_076486156.1, WP_076484301.1, WP_076484303.1, WP_076484302.1, WP_076483425.1, WP_076484106.1, WP_076484210.1, WP_076484516.1, WP_076485906.1